Heme O biosynthesis in [Actinomadura] parvosata subsp. kistnae

Class: Porphyrin-containing compound metabolism. Proteins placed by automatic annotation (unreviewed entries).

Sub-pathway: heme O from protoheme
Step 1 of 1: heme o synthase (EC 2.5.1.141). Genes: ctaB (BKM31_05535, A0A1U9ZSW4)
  heme b + (2E,6E)-farnesyl diphosphate + H2O = Fe(II)-heme o + diphosphate [RHEA:28070]
